XMP biosynthesis via de novo pathway in Leifsonia soli

Class: Purine metabolism. Proteins placed by automatic annotation (unreviewed entries).

Sub-pathway: XMP from IMP
Step 1 of 1: IMP dehydrogenase (EC 1.1.1.205). Genes: guaB (BJ963_001909, A0A852T177)
  IMP + NAD(+) + H2O = XMP + NADH + H(+) [RHEA:11708]
